Pathway: Inositol phosphate metabolism - Phyllobacterium zundukense
KEGG pathway pht00562
Organism: Phyllobacterium zundukense (Prokaryotes > Bacteria > Alphaproteobacteria > Phyllobacterium)
Derived from the reference map by orthology, which does not show that the pathway is active here.
Class: Metabolism > Carbohydrate metabolism

Reactions
1D-myo-Inositol 3-phosphate => myo-Inositol. 1D-myo-Inositol 3-phosphate + H2O <=> myo-Inositol + Orthophosphate (R01187, EC 3.1.3.25). Catalysed by myo-inositol-1(or 4)-monophosphatase: BLM14_01525, BLM14_08675, BLM14_13855.
1-Phosphatidyl-D-myo-inositol => Inositol 1-phosphate. 1-Phosphatidyl-D-myo-inositol + H2O <=> Inositol 1-phosphate + 1,2-Diacyl-sn-glycerol (R03332, EC 3.1.4.3). Catalysed by phospholipase C: BLM14_12990.
Inositol 1-phosphate => myo-Inositol. Inositol 1-phosphate + H2O <=> myo-Inositol + Orthophosphate (R01185, EC 3.1.3.25). Catalysed by myo-inositol-1(or 4)-monophosphatase: BLM14_01525, BLM14_08675, BLM14_13855.
myo-Inositol <=> 2,4,6/3,5-Pentahydroxycyclohexanone. myo-Inositol + NAD+ <=> 2,4,6/3,5-Pentahydroxycyclohexanone + NADH + H+ (R01183, EC 1.1.1.18). Catalysed by myo-inositol 2-dehydrogenase / D-chiro-inositol 1-dehydrogenase: BLM14_02000, BLM14_03370, BLM14_26195.
2,4,6/3,5-Pentahydroxycyclohexanone <=> 3D-3,5/4-Trihydroxycyclohexane-1,2-dione. 2,4,6/3,5-Pentahydroxycyclohexanone <=> 3D-3,5/4-Trihydroxycyclohexane-1,2-dione + H2O (R02782, EC 4.2.1.44). Catalysed by inosose dehydratase: BLM14_03405, BLM14_07685, BLM14_26160.
3D-3,5/4-Trihydroxycyclohexane-1,2-dione => 5-Deoxy-D-glucuronate. 3D-3,5/4-Trihydroxycyclohexane-1,2-dione + H2O <=> 5-Deoxy-D-glucuronate (R08603, EC 3.7.1.22). Catalysed by 3D-(3,5/4)-trihydroxycyclohexane-1,2-dione acylhydrolase (decyclizing): BLM14_03400, BLM14_07695.
5-Deoxy-D-glucuronate <=> 2-Deoxy-5-keto-D-gluconic acid (R08503, EC 5.3.1.30). Catalysed by 5-deoxy-glucuronate isomerase: BLM14_03415, BLM14_27890.
2-Deoxy-5-keto-D-gluconic acid => 2-Deoxy-5-keto-D-gluconic acid 6-phosphate. 2-Deoxy-5-keto-D-gluconic acid + ATP <=> 2-Deoxy-5-keto-D-gluconic acid 6-phosphate + ADP (R05661, EC 2.7.1.92). Catalysed by 5-dehydro-2-deoxygluconokinase: BLM14_03395, BLM14_07690.
3-Oxopropanoate => Acetyl-CoA. 3-Oxopropanoate + CoA + NAD+ <=> Acetyl-CoA + CO2 + NADH + H+ (R00705, EC 1.2.1.18, 1.2.1.27). Catalysed by malonate-semialdehyde dehydrogenase (acetylating) / methylmalonate-semialdehyde dehydrogenase: BLM14_00645.
3-Oxopropanoate => Acetyl-CoA. 3-Oxopropanoate + CoA + NADP+ <=> Acetyl-CoA + CO2 + NADPH + H+ (R00706, EC 1.2.1.18). Catalysed by malonate-semialdehyde dehydrogenase (acetylating) / methylmalonate-semialdehyde dehydrogenase: BLM14_00645.
Glycerone phosphate => D-Glyceraldehyde 3-phosphate. D-Glyceraldehyde 3-phosphate <=> Glycerone phosphate (R01015, EC 5.3.1.1). Catalysed by triosephosphate isomerase (TIM): BLM14_08350.
myo-Inositol 4-phosphate => myo-Inositol. myo-Inositol 4-phosphate + H2O <=> myo-Inositol + Orthophosphate (R01186, EC 3.1.3.25). Catalysed by myo-inositol-1(or 4)-monophosphatase: BLM14_01525, BLM14_08675, BLM14_13855.
1D-chiro-Inositol <=> 1-Keto-D-chiro-inositol. 1D-chiro-Inositol + NAD+ <=> 1-Keto-D-chiro-inositol + NADH + H+ (R09951, EC 1.1.1.369). Catalysed by myo-inositol 2-dehydrogenase / D-chiro-inositol 1-dehydrogenase: BLM14_02000, BLM14_03370, BLM14_26195.
1-Keto-D-chiro-inositol <=> 2,4,6/3,5-Pentahydroxycyclohexanone (R09952, EC 5.3.99.11). Catalysed by 2-keto-myo-inositol isomerase: BLM14_03330.
